Organism: Prauserella marina. Proteins placed by automatic annotation (unreviewed entries).

Member: anhydro-N-acetylmuramic acid kinase (EC 2.7.1.170). Genes: anmK (SAMN05421630_102349, A0A222VLX3)
  1,6-anhydro-N-acetyl-beta-muramate + ATP + H2O = N-acetyl-D-muramate 6-phosphate + ADP + H(+) [RHEA:24952]

Pathway: peptidoglycan recycling (cell wall biogenesis) in Prauserella marina.
